Pathway: Integrin signaling - Embiotoca jacksoni (black perch)
KEGG pathway eja04518
Organism: Embiotoca jacksoni (black perch) (Eukaryotes > Animals > Fishes > other Teleostei)
Derived from the reference map by orthology, which does not show that the pathway is active here.

[Interactions and regulation (reference wiring, genes placed by orthology)]
  lamc3 group (lamc3, lamb4, lama2, lama1, lama5, lama4, lamb1b, lamb1a, lamb2l, lamb2, lamb3, lamc1, lamc2, 138202977 [LAMA3_5]) activates the complex of 138204485 [ITGB1] + itga3b/138207894 [ITGA3].
  vcam1b activates the complex of itga9 + 138204485 [ITGB1].
  fn1b/138201344 [FN1] activates the complex of 138204485 [ITGB1] + itga5/138210570 [ITGA5].
  fn1b/138201344 [FN1] activates the complex of itgav + 138204485 [ITGB1].
  col1a1b group (col1a1b, col1a2, col1a1a, col2a1b, col4a2, col4a1, col4a6, col4a5, col4a4, col4a3, col6a4a, col6a3, col6a1, col6a2, col9a3, col9a1b, col9a1a, col9a2, 138193270 [COL2A], 138203238 [COL4A], 138203239 [COL4A], 138194816 [COL6A], 138194819 [COL6A], 138201287 [COL6A], 138214645 [COL9A]) activates the complex of 138204485 [ITGB1] + itga1.
  lamc3 group activates the complex of 138204485 [ITGB1] + itga1.
  col1a1b group activates the complex of itga2.2 + 138204485 [ITGB1].
  lamc3 group activates the complex of itga2.2 + 138204485 [ITGB1].
  chad activates the complex of itga2.2 + 138204485 [ITGB1].
  138206637 [RELN] activates the complex of 138204485 [ITGB1] + itga3b/138207894 [ITGA3].
  thbs3a group (thbs3a, thbs2a, comp, thbs4b, thbs4a, thbs1b, 138204824 [THBS2S], 138199819 [THBS1]) activates the complex of 138204485 [ITGB1] + itga3b/138207894 [ITGA3].
  lamc3 group activates the complex of 138204485 [ITGB1] + itga6a/itga6b.
  vcam1b activates the complex of 138204485 [ITGB1] + itga4.
  fga/fgb/fgg activates the complex of itgam.3 + itgb2.
  fn1b/138201344 [FN1] activates the complex of itga8 + 138204485 [ITGB1].
  vtnb/vtna activates the complex of itga8 + 138204485 [ITGB1].
  fbn1 activates the complex of 138204485 [ITGB1] + itga5/138210570 [ITGA5].
  thbs3a group activates the complex of 138204485 [ITGB1] + itga5/138210570 [ITGA5].
  vtnb/vtna activates the complex of itgav + 138204485 [ITGB1].
  vtnb/vtna activates the complex of itgav + itgb3a/138201935 [ITGB3].
  fn1b/138201344 [FN1] activates the complex of itgav + itgb3a/138201935 [ITGB3].
  vwf activates the complex of itgav + itgb3a/138201935 [ITGB3].
  col1a1b group activates the complex of itga10 + 138204485 [ITGB1].
  col1a1b group activates the complex of itga11b/itga11a + 138204485 [ITGB1].
  lamc3 group activates the complex of 138204485 [ITGB1] + itga7.
  lamc3 group activates the complex of itga6a/itga6b + itgb4.
  fn1b/138201344 [FN1] activates itga4.
  fn1b/138201344 [FN1] activates the complex of 138204485 [ITGB1] + itga4.
  thbs3a group activates the complex of 138204485 [ITGB1] + itga4.
  vcam1b activates itga4.
  fga/fgb/fgg activates itgb2.
  vcam1b activates itgb2.
  fga/fgb/fgg activates itgb2.
  The complex of npnta/138214150 [NPNT] + frem2a group (frem2a, frem1a, frem2b, 138194876 [FREM1_2]) + fras1 activates the complex of itga8 + 138204485 [ITGB1].
  fn1b/138201344 [FN1] activates itgb3a/138201935 [ITGB3].
  vwf activates itgb3a/138201935 [ITGB3].
  thbs3a group activates itgb3a/138201935 [ITGB3].
  fga/fgb/fgg activates itgb3a/138201935 [ITGB3].
  thbs3a group activates the complex of itgav + itgb3a/138201935 [ITGB3].
  vtnb/vtna activates the complex of itgav + itgb5.
  fga/fgb/fgg activates the complex of itgav + itgb3a/138201935 [ITGB3].
  tgfb1a activates the complex of itgav + itgb5.
  fn1b/138201344 [FN1] activates itgb2.
  vtnb/vtna activates itgb3a/138201935 [ITGB3].
  fn1b/138201344 [FN1] activates the complex of itgb6 + itgav.
  fn1b/138201344 [FN1] activates the complex of itgb8 + itgav.
  tgfb1a activates the complex of itgb6 + itgav.
  tgfb1a activates the complex of itgb8 + itgav.
  chad group (lamc3, chad, col1a1b, col1a2, col1a1a, col2a1b, col4a2, col4a1, col4a6, col4a5, col4a4, col4a3, col6a4a, col6a3, col6a1, col6a2, col9a3, col9a1b, col9a1a, col9a2, thbs3a, thbs2a, comp, thbs4b, thbs4a, frem2a, frem1a, frem2b, fbn1, fga, fgb, fgg, lamb4, fn1b, npnta, lama2, lama1, lama5, lama4, lamb1b, lamb1a, lamb2l, lamb2, lamb3, lamc1, lamc2, tgfb1a, thbs1b, vcam1b, vtnb, vtna, vwf, fras1, 138193270 [COL2A], 138203238 [COL4A], 138203239 [COL4A], 138194816 [COL6A], 138194819 [COL6A], 138201287 [COL6A], 138214645 [COL9A], 138204824 [THBS2S], 138194876 [FREM1_2], 138201344 [FN1], 138214150 [NPNT], 138202977 [LAMA3_5], 138206637 [RELN], 138199819 [THBS1]) activates the complex of itgb2 group (itgb2, itgb3a, itgb4, itgb5, itgb6, itgb8, 138204485 [ITGB1], 138201935 [ITGB3]) + itga11b group (itga11b, itga11a, itga6a, itga6b, itga1, itga2.2, itga3b, itga4, itga5, itga7, itga9, itgam.3, itgav, itga10, itga8, 138207894 [ITGA3], 138210570 [ITGA5]).
  The complex of itgb2 group + itga11b group activates flna/flnba, tln2b/tln1/tln2a, 138201897 [VCL], pxnb/138203485 [PXN], actn1/actn4, fermt2/fermt1/fermt3b, the complex of parvb/parvaa/parvg + lims2/138212944 [LIMS1_2] + ilk/138205345 [ILK], 138194438 [PTK2]/138215111 [PTK2] and src/138197295 [SRC].
  pxnb/138203485 [PXN] activates actb2/actb1/138208273 [ACTB_G1].
  138201897 [VCL] activates actb2/actb1/138208273 [ACTB_G1].
  tln2b/tln1/tln2a activates actb2/actb1/138208273 [ACTB_G1].
  flna/flnba activates actb2/actb1/138208273 [ACTB_G1].
  The complex of parvb/parvaa/parvg + lims2/138212944 [LIMS1_2] + ilk/138205345 [ILK] activates actb2/actb1/138208273 [ACTB_G1] and arhgef6.
  arhgef6 activates rac1a/rac2/138198043 [RAC1] and cdc42l group (cdc42l, cdc42, 138192610 [CDC42], 138209898 [CDC42]).
  cdc42l group indirectly activates actb2/actb1/138208273 [ACTB_G1].
  rac1a/rac2/138198043 [RAC1] indirectly activates actb2/actb1/138208273 [ACTB_G1].
  actn1/actn4 activates actb2/actb1/138208273 [ACTB_G1].
  src/138197295 [SRC] activates pik3r3b group (pik3r3b, pik3r2, pik3r1, pik3cd, pik3cb, 138194702 [PIK3R1_2_3], 138200542 [PIK3R1_2_3], 138207343 [PIK3R1_2_3], 138192213 [PIK3CA_B_D], 138200407 [PIK3CA_B_D], 138215283 [PIK3CA_B_D]).
  pik3r3b group indirectly activates akt2 group (akt2, akt1, akt3b, 138195209 [AKT], 138207656 [AKT]).
  akt2 group activates mtor by phosphorylation.
  138194438 [PTK2]/138215111 [PTK2] activates pik3r3b group.
  ilk/138205345 [ILK] inhibits gsk3ba by phosphorylation.
  ilk/138205345 [ILK] activates akt2 group by phosphorylation.
  gsk3ba inhibits ctnnb1/138214400 [CTNNB1] by phosphorylation.
  ctnnb1/138214400 [CTNNB1] indirectly activates ccnd1 group (ccnd1, ccnd2a, ccndx, ccnd3, 138206068 [CCND1], 138207597 [CCND2]).
  egf group (egf, vegfc, vegfd, hgfb, hgfa, igf3, igf1, pdgfab, pdgfba, pgfb, pdgfd, pdgfc, vegfab, vegfba, vegfaa, 138207078 [VEGFC_D], 138209600 [PDGFA], 138203565 [PGF]) activates egfra group (egfra, erbb2, flt1, kdrl, flt4, igf1ra, kdr, met, pdgfra, pdgfrb, 138215429 [EGFR], 138213361 [IGF1R], 138213625 [PDGFRB]).

[Genes]
  138192213: phosphatidylinositol 4,5-bisphosphate 3-kinase catalytic subunit alpha isoform [K00922; EC 2.7.1.153]
  pik3cd (138192793): (RefSeq) phosphatidylinositol 4,5-bisphosphate 3-kinase catalytic subunit delta isoform [K00922; EC 2.7.1.153]
  pik3cb (138197029): (RefSeq) phosphatidylinositol 4,5-bisphosphate 3-kinase catalytic subunit beta isoform [K00922; EC 2.7.1.153]
  138200407: phosphatidylinositol 4,5-bisphosphate 3-kinase catalytic subunit alpha isoform-like [K00922; EC 2.7.1.153]
  138215283: phosphatidylinositol 4,5-bisphosphate 3-kinase catalytic subunit alpha isoform-like isoform X1 [K00922; EC 2.7.1.153]
  ctnnb1 (138194500): catenin beta 1 [K02105]
  138214400: catenin beta 1 [K02105]
  138194702: phosphoinositide-3-kinase regulatory subunit alpha/beta/delta [K02649]
  pik3r3b (138200334): phosphoinositide-3-kinase regulatory subunit alpha/beta/delta [K02649]
  138200542: phosphoinositide-3-kinase regulatory subunit alpha/beta/delta [K02649]
  pik3r2 (138202775): phosphoinositide-3-kinase regulatory subunit alpha/beta/delta [K02649]
  pik3r1 (138204876): phosphoinositide-3-kinase regulatory subunit alpha/beta/delta [K02649]
  138207343: phosphoinositide-3-kinase regulatory subunit alpha/beta/delta [K02649]
  gsk3ba (138200971): (RefSeq) glycogen synthase kinase-3 beta isoform X1 [K03083; EC 2.7.11.26]
  vwf (138206376): von Willebrand factor [K03900]
  fga (138214153): fibrinogen alpha chain [K03903]
  fgb (138214165): fibrinogen beta chain [K03904]
  fgg (138209519): fibrinogen gamma chain [K03905]
  egf (138211321): epidermal growth factor [K04357]
  pdgfab (138198021): platelet-derived growth factor subunit A [K04359]
  138209600: platelet-derived growth factor subunit A [K04359]
  egfra (138203074): (RefSeq) epidermal growth factor receptor isoform X1 [K04361; EC 2.7.10.1]
  138215429: melanoma receptor tyrosine-protein kinase-like [K04361; EC 2.7.10.1]
  pdgfra (138198925): (RefSeq) platelet-derived growth factor receptor alpha [K04363; EC 2.7.10.1]
  138198043: Ras-related C3 botulinum toxin substrate 1 [K04392]
  rac1a (138202161): Ras-related C3 botulinum toxin substrate 1 [K04392]
  138192610: cell division control protein 42 [K04393]
  cdc42l (138194062): cell division control protein 42 [K04393]
  138209898: cell division control protein 42 [K04393]
  cdc42 (138210884): cell division control protein 42 [K04393]
  flna (138210217): filamin-A [K04437]
  138195209: RAC-gamma serine\/threonine-protein kinase isoform X1 [K04456; EC 2.7.11.1]
  akt2 (138197153): (RefSeq) RAC-beta serine\/threonine-protein kinase [K04456; EC 2.7.11.1]
  akt1 (138199796): (RefSeq) RAC-alpha serine\/threonine-protein kinase isoform X1 [K04456; EC 2.7.11.1]
  138207656: RAC-beta serine\/threonine-protein kinase-like [K04456; EC 2.7.11.1]
  akt3b (138208632): (RefSeq) RAC-gamma serine\/threonine-protein kinase [K04456; EC 2.7.11.1]
  138206068: G1/S-specific cyclin-D1 [K04503]
  ccnd1 (138215665): G1/S-specific cyclin-D1 [K04503]
  thbs3a (138194798): thrombospondin 2/3/4/5 [K04659]
  thbs2a (138195463): thrombospondin 2/3/4/5 [K04659]
  comp (138200568): thrombospondin 2/3/4/5 [K04659]
  138204824: thrombospondin 2/3/4/5 [K04659]
  thbs4b (138210509): thrombospondin 2/3/4/5 [K04659]
  thbs4a (138215700): thrombospondin 2/3/4/5 [K04659]
  erbb2 (138201981): (RefSeq) receptor tyrosine-protein kinase erbB-2 [K05083; EC 2.7.10.1]
  igf1ra (138206678): (RefSeq) insulin-like growth factor 1a receptor isoform X1 [K05087; EC 2.7.10.1]
  138213361: insulin-like growth factor 1 receptor [K05087; EC 2.7.10.1]
  pdgfrb (138211110): (RefSeq) platelet-derived growth factor receptor beta [K05089; EC 2.7.10.1]
  138213625: platelet-derived growth factor receptor beta-like isoform X1 [K05089; EC 2.7.10.1]
  flt1 (138199548): (RefSeq) vascular endothelial growth factor receptor 1 isoform X1 [K05096; EC 2.7.10.1]
  kdrl (138211387): (RefSeq) vascular endothelial growth factor receptor kdr-like [K05096; EC 2.7.10.1]
  flt4 (138211275): (RefSeq) vascular endothelial growth factor receptor 3 [K05097; EC 2.7.10.1]
  kdr (138198922): (RefSeq) vascular endothelial growth factor receptor 2 isoform X1 [K05098; EC 2.7.10.1]
  met (138206339): (RefSeq) hepatocyte growth factor receptor [K05099; EC 2.7.10.1]
  vegfab (138203489): vascular endothelial growth factor A [K05448]
  vegfba (138211199): vascular endothelial growth factor A [K05448]
  vegfaa (138211871): vascular endothelial growth factor A [K05448]
  138207078: vascular endothelial growth factor C/D [K05449]
  vegfc (138209604): vascular endothelial growth factor C/D [K05449]
  vegfd (138213415): vascular endothelial growth factor C/D [K05449]
  pdgfd (138197236): platelet derived growth factor C/D [K05450]
  pdgfc (138211701): platelet derived growth factor C/D [K05450]
  igf3 (138192089): insulin-like growth factor 1 [K05459]
  igf1 (138192445): insulin-like growth factor 1 [K05459]
  hgfb (138206580): hepatocyte growth factor [K05460]
  hgfa (138207476): hepatocyte growth factor [K05460]
  lamc1 (138210854): laminin, gamma 1 [K05635]
  lamb1b (138192458): laminin, beta 1 [K05636]
  lamb1a (138212378): laminin, beta 1 [K05636]
  lama2 (138205554): laminin, alpha 1/2 [K05637]
  lama1 (138215417): laminin, alpha 1/2 [K05637]
  actb2 (138198276): actin beta/gamma 1 [K05692]
  138208273: actin beta/gamma 1 [K05692]
  actb1 (138208716): actin beta/gamma 1 [K05692]
  actn1 (138204937): actinin alpha 1/4 [K05699]
  actn4 (138205249): actinin alpha 1/4 [K05699]
  138201897: vinculin [K05700]
  src (138193675): (RefSeq) proto-oncogene tyrosine-protein kinase Src isoform X1 [K05704; EC 2.7.10.2]
  138197295: proto-oncogene tyrosine-protein kinase Src-like isoform X1 [K05704; EC 2.7.10.2]
  138201344: fibronectin 1 [K05717]
  fn1b (138212940): fibronectin 1 [K05717]
  138204485: integrin beta-1-like isoform X1 [K05719]
  138194438: focal adhesion kinase 1-like isoform X1 [K05725; EC 2.7.10.2]
  138215111: focal adhesion kinase 1-like isoform X1 [K05725; EC 2.7.10.2]
  arhgef6 (138211155): Rho guanine nucleotide exchange factor 6 [K05729]
  pxnb (138192032): paxillin [K05760]
  138203485: paxillin [K05760]
  col1a1b (138204762): collagen type I alpha [K06236]
  col1a2 (138214545): collagen type I alpha [K06236]
  col1a1a (138215466): collagen type I alpha [K06236]
  col4a2 (138200986): collagen type IV alpha [K06237]
  col4a1 (138200987): collagen type IV alpha [K06237]
  138203238: collagen type IV alpha [K06237]
  138203239: collagen type IV alpha [K06237]
  col4a6 (138212030): collagen type IV alpha [K06237]
  col4a5 (138212031): collagen type IV alpha [K06237]
  col4a4 (138212622): collagen type IV alpha [K06237]
  col4a3 (138212636): collagen type IV alpha [K06237]
  138194816: collagen type VI alpha [K06238]
  col6a4a (138194818): collagen type VI alpha [K06238]
  138194819: collagen type VI alpha [K06238]
  138201287: collagen type VI alpha [K06238]
  col6a3 (138201440): collagen type VI alpha [K06238]
  col6a1 (138207350): collagen type VI alpha [K06238]
  col6a2 (138207388): collagen type VI alpha [K06238]
  lama5 (138193608): laminin, alpha 3/5 [K06240]
  138202977: laminin, alpha 3/5 [K06240]
  lama4 (138205623): laminin, alpha 4 [K06241]
  lamb2l (138210162): laminin, beta 2 [K06243]
  lamb2 (138210163): laminin, beta 2 [K06243]
  lamb3 (138199639): laminin, beta 3 [K06244]
  lamb4 (138212416): laminin, beta 4 [K06245]
  lamc2 (138210856): laminin, gamma 2 [K06246]
  lamc3 (138209940): laminin, gamma 3 [K06247]
  chad (138204666): chondroadherin [K06248]
  138206637: reelin [K06249; EC 3.4.21.-]
  vtnb (138196267): vitronectin [K06251]
  vtna (138197281): vitronectin [K06251]
  tln2b (138205796): talin [K06271]
  tln1 (138210039): talin [K06271]
  tln2a (138212804): talin [K06271]
  ilk (138196370): (RefSeq) integrin-linked protein kinase [K06272; EC 2.7.11.1]
  138205345: integrin-linked protein kinase [K06272; EC 2.7.11.1]
  parvb (138206187): parvin [K06275]
  parvaa (138206347): parvin [K06275]
  parvg (138206518): parvin [K06275]
  itgam.3 (138202024): integrin alpha M [K06461]
  itgb2 (138201593): integrin beta 2 [K06464]
  itga1 (138210624): integrin alpha 1 [K06480]
  itga2.2 (138191861): integrin alpha 2 [K06481]
  itga3b (138202134): integrin alpha 3 [K06482]
  138207894: integrin alpha 3 [K06482]
  itga4 (138201129): integrin alpha 4 [K06483]
  itga5 (138192936): integrin alpha 5 [K06484]
  138210570: integrin alpha 5 [K06484]
  itga6a (138200866): integrin alpha 6 [K06485]
  itga6b (138202801): integrin alpha 6 [K06485]
  itgav (138201518): integrin alpha V [K06487]
  itgb3a (138197734): integrin beta 3 [K06493]
  138201935: integrin beta 3 [K06493]
  itgb4 (138202291): integrin beta 4 [K06525]
  vcam1b (138193771): vascular cell adhesion molecule 1 [K06527]
  itga7 (138196480): integrin alpha 7 [K06583]
  itga8 (138194290): integrin alpha 8 [K06584]
  itga9 (138195479): integrin alpha 9 [K06585]
  itga10 (138194182): integrin alpha 10 [K06586]
  itga11b (138206644): integrin alpha 11 [K06587]
  itga11a (138208076): integrin alpha 11 [K06587]
  itgb5 (138215291): integrin beta 5 [K06588]
  itgb6 (138213331): integrin beta 6 [K06589]
  itgb8 (138214447): integrin beta 8 [K06591]
  npnta (138208657): nephronectin [K06824]
  138214150: nephronectin [K06824]
  fbn1 (138212961): fibrillin 1 [K06825]
  mtor (138192676): (RefSeq) serine\/threonine-protein kinase mTOR isoform X1 [K07203; EC 2.7.11.1]
  rac2 (138209223): Ras-related C3 botulinum toxin substrate 2 [K07860]
  col9a3 (138193483): collagen type IX alpha [K08131]
  col9a1b (138195452): collagen type IX alpha [K08131]
  col9a1a (138208917): collagen type IX alpha [K08131]
  col9a2 (138214481): collagen type IX alpha [K08131]
  138214645: collagen type IX alpha [K08131]
  ccnd2a (138205870): G1/S-specific cyclin-D2 [K10151]
  138207597: G1/S-specific cyclin-D2 [K10151]
  ccndx (138207746): G1/S-specific cyclin-D2 [K10151]
  ccnd3 (138200601): G1/S-specific cyclin-D3 [K10152]
  tgfb1a (138205254): transforming growth factor beta-1 [K13375]
  138199819: thrombospondin 1 [K16857]
  thbs1b (138205646): thrombospondin 1 [K16857]
  pgfb (138199888): placenta growth factor [K16859]
  138203565: placenta growth factor [K16859]
  fermt1 (138203720): kindlin 1 [K17082]
  fermt2 (138200080): kindlin 2 [K17083]
  fermt3b (138211391): kindlin 3 [K17084]
  pdgfba (138209231): platelet-derived growth factor subunit B [K17386]
  138193270: collagen type II alpha [K19719]
  col2a1b (138196526): collagen type II alpha [K19719]
  lims2 (138201219): LIM and senescent cell antigen-like-containing domain protein 1/2 [K23354]
  138212944: LIM and senescent cell antigen-like-containing domain protein 1/2 [K23354]
  fras1 (138210261): extracelluar matrix protein FRAS1 [K23379]
  138194876: FRAS1-related extracelluar matrix protein 1/2 [K23380]
  frem2a (138196345): FRAS1-related extracelluar matrix protein 1/2 [K23380]
  frem1a (138203993): FRAS1-related extracelluar matrix protein 1/2 [K23380]
  frem2b (138205372): FRAS1-related extracelluar matrix protein 1/2 [K23380]
  flnba (138210413): filamin-B [K27392]
